9-cis, 11-trans-octadecadienoyl-CoA degradation (isomerase-dependent, yeast) in Hypericibacter adhaerens
Subsystem of Hypericibacter-adhaerens (paromita98/RECONSTRUCTION-OF-GENOME-SCALE-METABOLIC-MODEL), a genome-scale metabolic model of Hypericibacter adhaerens. It holds 29 reactions and 4 genes.

reaction | equation | compartment | EC | gene rule | PMID
rxn00598_c0: Succinyl-CoA:acetyl-CoA C-acyltransferase | CoA + 3-Oxoadipyl-CoA -> Acetyl-CoA + Succinyl-CoA | cytosol | 2.3.1.9, 2.3.1.16 | NZ_CP042582_1_4502391_4503671 or NZ_CP042582_1_4973085_4971922 | -
rxn00676_c0: acetyl-CoA:propanoyl-CoA 2-C-acetyltransferase | Acetyl-CoA + Propionyl-CoA <-> CoA + 2-Methylacetoacetyl-CoA | cytosol | 2.3.1.9, 2.3.1.16 | NZ_CP042582_1_4502391_4503671 or NZ_CP042582_1_4973085_4971922 | -
rxn00874_c0: butanoyl-CoA:acetyl-CoA C-butanoyltransferase | Acetyl-CoA + Butyryl-CoA <-> CoA + 3-Oxohexanoyl-CoA | cytosol | 2.3.1.9, 2.3.1.16 | NZ_CP042582_1_4502391_4503671 or NZ_CP042582_1_4973085_4971922 | -
rxn02680_c0: Octanoyl-CoA:acetyl-CoA C-acyltransferase | Acetyl-CoA + Octanoyl-CoA <-> CoA + 3-Oxodecanoyl-CoA | cytosol | 2.3.1.9, 2.3.1.16 | NZ_CP042582_1_4502391_4503671 or NZ_CP042582_1_4973085_4971922 | -
rxn02804_c0: myristoyl-CoA:acetylCoA C-myristoyltransferase | Acetyl-CoA + Myristoyl-CoA <-> CoA + 3-Oxopalmitoyl-CoA | cytosol | 2.3.1.9, 2.3.1.16 | NZ_CP042582_1_4502391_4503671 or NZ_CP042582_1_4973085_4971922 | -
rxn03243_c0: Decanoyl-CoA:acetyl-CoA C-acyltransferase | Acetyl-CoA + Decanoyl-CoA <-> CoA + 3-Oxododecanoyl-CoA | cytosol | 2.3.1.9, 2.3.1.16 | NZ_CP042582_1_4502391_4503671 or NZ_CP042582_1_4973085_4971922 | -
rxn03248_c0: Hexanoyl-CoA:acetyl-CoA C-acyltransferase | Acetyl-CoA + Hexanoyl-CoA <-> CoA + 3-Oxooctanoyl-CoA | cytosol | 2.3.1.9, 2.3.1.16 | NZ_CP042582_1_4502391_4503671 or NZ_CP042582_1_4973085_4971922 | -
rxn03796_c0: rxn03796 | CoA + Benzoyl acetyl-CoA <-> H+ + Acetyl-CoA + Benzoyl-CoA | cytosol | 2.3.1.9, 2.3.1.16 | NZ_CP042582_1_4502391_4503671 or NZ_CP042582_1_4973085_4971922 | -
rxn05831_c0: Acyl-CoA:acetyl-CoA C-acyltransferase | Acetyl-CoA + Acyl-CoA <-> CoA + 3-Oxoacyl-CoA | cytosol | 2.3.1.9, 2.3.1.16 | NZ_CP042582_1_4502391_4503671 or NZ_CP042582_1_4973085_4971922 | -
rxn06510_c0: Lauroyl-CoA:acetyl-CoA C-acyltransferase | Acetyl-CoA + Lauroyl-CoA <-> CoA + 3-Oxotetradecanoyl-CoA | cytosol | 2.3.1.9, 2.3.1.16 | NZ_CP042582_1_4502391_4503671 or NZ_CP042582_1_4973085_4971922 | -
rxn07681_c0: rxn07681 | Acetyl-CoA + OPC6-CoA <-> CoA + 3-Oxo-OPC8-CoA | cytosol | 2.3.1.9, 2.3.1.16 | NZ_CP042582_1_4502391_4503671 or NZ_CP042582_1_4973085_4971922 | -
rxn07685_c0: rxn07685 | Acetyl-CoA + OPC4-CoA <-> CoA + 3-Oxo-OPC6-CoA | cytosol | 2.3.1.9, 2.3.1.16 | NZ_CP042582_1_4502391_4503671 or NZ_CP042582_1_4973085_4971922 | -
rxn07689_c0: rxn07689 | Acetyl-CoA + (+)-7-Isojasmonic acid CoA <-> CoA + 3-Oxo-OPC4-CoA | cytosol | 2.3.1.9, 2.3.1.16 | NZ_CP042582_1_4502391_4503671 or NZ_CP042582_1_4973085_4971922 | -
rxn07727_c0: rxn07727 | Acetyl-CoA + (4Z,7Z,10Z,13Z,16Z,19Z)-Docosahexaenoyl-CoA <-> CoA + (6Z,9Z,12Z,15Z,18Z,21Z)-3-Oxotetracosahexa-6,9,12,15,18,21-enoyl-CoA | cytosol | 2.3.1.9, 2.3.1.16 | NZ_CP042582_1_4502391_4503671 or NZ_CP042582_1_4973085_4971922 | -
rxn07743_c0: rxn07743 | Acetyl-CoA + (4Z,7Z,10Z,13Z,16Z)-Docosapentaenoyl-CoA <-> CoA + (6Z,9Z,12Z,15Z,18Z)-3-Oxotetracosapenta-6,9,12,15,18-enoyl-CoA | cytosol | 2.3.1.9, 2.3.1.16 | NZ_CP042582_1_4502391_4503671 or NZ_CP042582_1_4973085_4971922 | -
rxn07880_c0: 7-methyl-3-oxo-6-octenoyl-CoA:acetyl-CoA C-acyltransferase | CoA + 7-Methyl-3-oxo-6-octenoyl-CoA <-> Acetyl-CoA + 5-Methylhex-4-enoyl-CoA | cytosol | 2.3.1.9, 2.3.1.16 | NZ_CP042582_1_4502391_4503671 or NZ_CP042582_1_4973085_4971922 | -
rxn07884_c0: 3-methylcrotonyl-CoA:acetyl-CoA C-acyltransferase | CoA + 5-Methyl-3-oxo-4-hexenoyl-CoA <-> H+ + Acetyl-CoA + Dimethylacryloyl-CoA | cytosol | 2.3.1.9, 2.3.1.16 | NZ_CP042582_1_4502391_4503671 or NZ_CP042582_1_4973085_4971922 | -
rxn02869_c0: 3-cis-Dodecenoyl-CoA delta3-cis-delta2-trans-isomerase | (3Z)-Dodecenoyl-CoA <-> H+ + (2E)-Dodecenoyl-CoA | cytosol | 5.3.3.8 | NZ_CP042582_1_5309825_5312161 | -
rxn03254_c0: cis,cis-3,6-Dodecadienoyl-CoA delta3-cis-delta2-trans-isomerase | cis,cis-3,6-Dodecadienoyl-CoA <-> trans,cis-Lauro-2,6-dienoyl-CoA | cytosol | 5.3.3.8 | NZ_CP042582_1_5309825_5312161 | -
rxn03288_c0: acetyl-CoA C-acyltransferase, putative / 3-ketoacyl-CoA thiolase, putative | CoA + 3alpha,7alpha-Dihydroxy-5beta-24-oxocholestanoyl-CoA -> Propionyl-CoA + Chenodeoxyglycocholoyl-CoA | cytosol | 2.3.1.9, 2.3.1.16 | NZ_CP042582_1_4502391_4503671 or NZ_CP042582_1_4973085_4971922 | -
rxn08706_c0: hexadecenoyl-coa cis-trans isomerization | Hexadecenoyl-CoA -> H+ + (2E)-Hexadecenoyl-CoA | cytosol | 5.3.3.8 | NZ_CP042582_1_5309825_5312161 | -
rxn08767_c0: 3-ketoacyl-CoA thiolase | CoA + 3-Oxostearoyl-CoA -> H+ + Acetyl-CoA + Palmitoyl-CoA | cytosol | 2.3.1.9, 2.3.1.16 | NZ_CP042582_1_4502391_4503671 or NZ_CP042582_1_4973085_4971922 | -
rxn09476_c0: acyl-CoA oxidase (hexadecanoyl-CoA), peroxisomal | O2 + Palmitoyl-CoA -> H2O2 + (2E)-Hexadecenoyl-CoA | cytosol | 1.3.3.6 | NZ_CP042582_1_3042916_3044061 | -
rxn09038_c0: Octadecenoyl-coa cis-trans isomerization | Octadecenoyl-CoA -> (2E)-Octadecenoyl-CoA | cytosol | 5.3.3.8 | NZ_CP042582_1_5309825_5312161 | -
rxn09288_c0: tetradecenoyl-coa cis-trans isomerization | Tetradecenoyl-CoA -> H+ + (2E)-Tetradecenoyl-CoA | cytosol | 5.3.3.8 | NZ_CP042582_1_5309825_5312161 | -
rxn09475_c0: acyl-CoA oxidase (octadecanoyl-CoA), peroxisomal | H+ + O2 + strcoa -> H2O2 + (2E)-Octadecenoyl-CoA | cytosol | 1.3.3.6 | NZ_CP042582_1_3042916_3044061 | -
rxn09477_c0: acyl-CoA oxidase | O2 + Myristoyl-CoA -> H2O2 + (2E)-Tetradecenoyl-CoA | cytosol | 1.3.3.6 | NZ_CP042582_1_3042916_3044061 | -
rxn09478_c0: acyl-CoA oxidase (dodecanoyl-CoA), peroxisomal | O2 + Lauroyl-CoA -> H2O2 + (2E)-Dodecenoyl-CoA | cytosol | 1.3.3.6 | NZ_CP042582_1_3042916_3044061 | -
rxn09479_c0: acyl-CoA oxidase (decanoyl-CoA), peroxisomal | O2 + Decanoyl-CoA -> H2O2 + (2E)-Decenoyl-CoA | cytosol | 1.3.3.6 | NZ_CP042582_1_3042916_3044061 | -

Genes: NZ_CP042582_1_4502391_4503671, NZ_CP042582_1_4973085_4971922, NZ_CP042582_1_5309825_5312161, NZ_CP042582_1_3042916_3044061